A KEGG organism pathway
Organism: Romboutsia sp. CE17 (Prokaryotes > Bacteria > Clostridia > Romboutsia)
The steps and any description are KEGG's general ones. This genome's genes are matched to them by orthology.

Genes:
  HF520_09375: ribonuclease III [K03685; EC 3.1.26.3]
  HF520_09190: spore protein [K03537; EC 3.1.26.5]

This pathway is Ribosome biogenesis in eukaryotes - Romboutsia sp. CE17.
KEGG pathway roc03008
Class: Genetic Information Processing > Translation

Ribosomes are the cellular factories responsible for making proteins. In eukaryotes, ribosome biogenesis involves the production and correct assembly of four rRNAs and about 80 ribosomal proteins. It requires hundreds of factors not present in the mature particle. In the absence of these proteins, ribosome biogenesis is stalled and cell growth is terminated even under optimal growth conditions. The primary pre-rRNA transcript is assembled into the 90S pre-ribosome, which contains both 40S and 60S assembly factors. Within this complex, the pre-rRNA is cleaved. pre-60S ribosomes are subjected to several sequential processing steps in the nucleoplasm involving numerous assembly intermediates before it is exported to the cytoplasm and matured into the 60S ribosomal subunit. The pre-40S ribosome is matured to the small ribosomal subunit in the cytoplasm by cleavage.
